Organism: Chelonia mydas. Proteins placed by automatic annotation (unreviewed entries).

Sub-pathway: L-methionine from S-methyl-5-thio-alpha-D-ribose 1-phosphate
Step 5 of 6: acireductone dioxygenase (Fe(2+)-requiring) (EC 1.13.11.54); acireductone dioxygenase (Ni(2+)-requiring) (EC 1.13.11.53). Genes: ADI1 (UY3_03090, M7BP73)
  1,2-dihydroxy-5-(methylsulfanyl)pent-1-en-3-one + O2 = 4-methylsulfanyl-2-oxobutanoate + formate + 2 H(+) [RHEA:24504]
  1,2-dihydroxy-5-(methylsulfanyl)pent-1-en-3-one + O2 = 3-(methylsulfanyl)propanoate + CO + formate + 2 H(+) [RHEA:14161]

Pathway: L-methionine biosynthesis via salvage pathway (amino-acid biosynthesis) in Chelonia mydas.
